Gut microbiome atlas model msp_0973: Dioxin degradation
Organism: unclassified Erysipelotrichaceae (metagenomic species pangenome msp_0973)
4 reactions.
The model file names no subsystems; reactions are grouped by the subsystem or pathway that their identifiers have in BiGG, VMH, KEGG or MetaCyc, so a group may be only a fragment of its pathway.

reaction | equation | compartment | EC | gene rule | PMID
2,6-Dioxo-6-phenylhexa-3-enoate benzoylhydrolase | H2O + 2,6-Dioxo-6-phenylhexa-3-enoate → H+ + Benzoate + Oxopent-4-enoate | cytosol | 3.7.1.8 | - | -
2-Hydroxy-6-oxo-6-(4'-chlorophenyl)-hexa-2,4-dienoate | H2O + 2-Hydroxy-6-oxo-6-(4'-chlorophenyl)-hexa-2,4-dienoate → H+ + Oxopent-4-enoate + 4-Chlorobenzoate | cytosol | 3.7.1.8 | - | -
2-Hydroxy-6-oxo-6-(2-hydroxyphenyl)-hexa-2,4-dienoate | H2O + 2-Hydroxy-6-oxo-6-(2-hydroxyphenyl)-hexa-2,4-dienoate → H+ + Oxopent-4-enoate + SALC | cytosol | 3.7.1.8 | - | -
2-Hydroxy-6-oxo-6-(2-hydroxyphenoxy)-hexa-2,4-dienoate | H2O + 2-Hydroxy-6-oxo-6-(2-hydroxyphenoxy)-hexa-2,4-dienoate → H+ + Catechol + 2-Hydroxymuconate | cytosol | 3.7.1.8 | - | -